Glycerophospholipid metabolism in Zygosaccharomyces rouxii (part 1 of 8)
Subsystem of ecModel_batch_improved (Yeast-Species-GEMs, ec_Zygosaccharomyces_rouxii_GEM), a genome-scale metabolic model of Zygosaccharomyces rouxii. It holds 887 reactions and 34 genes.

- ATP + ethanolamine => ADP + H+ + O-phosphoethanolamine in the cytoplasm. ethanolamine kinase (EC 2.7.1.32, 2.7.1.82), encoded by ZYRO0F10472g [C5DY59_ZYGRC].
- CTP + H+ + O-phosphoethanolamine => CDP-ethanolamine + diphosphate in the cytoplasm. phosphoethanolamine cytidyltransferase (EC 2.7.7.14), encoded by C5E0A5_ZYGRC.
- H2O + sn-glycero-3-phosphocholine => choline + glycerol 3-phosphate + H+ in the cytoplasm. glycerophosphodiester phosphodiesterase (glycerophosphocholine) (EC 3.1.4.46), encoded by C5DQC2_ZYGRC or C5DQC1_ZYGRC.
- ATP + choline => ADP + choline phosphate + H+ in the cytoplasm. choline kinase (EC 2.7.1.32), encoded by ZYRO0F10472g [C5DY59_ZYGRC].
- choline phosphate + CTP + H+ => CDP-choline + diphosphate in the cytoplasm. choline phosphate cytididyltransferase (EC 2.7.7.15), encoded by C5E0C6_ZYGRC.
- palmitoyl-CoA + glycerol 3-phosphate => CoA + 1-acyl-sn-glycerol 3-phosphate (16:0) in the endoplasmic reticulum membrane. glycerol-3-phosphate acyltransferase (16:0), ER membrane (EC 2.3.1.15, 2.3.1.42), encoded by C5E052_ZYGRC or C5DSC3_ZYGRC.
- palmitoleoyl-CoA(4-) + 1-acyl-sn-glycerol 3-phosphate (16:0) => CoA + phosphatidate (1-16:0, 2-16:1) in the endoplasmic reticulum membrane. 1-acyl-sn-glycerol-3-phosphate acyltransferase (1-16:0, 2-16:1), ER membrane (EC 2.3.1.23, 2.3.1.51), encoded by C5DWE7_ZYGRC.
- H2O + phosphatidate (1-16:0, 2-16:1) => phosphate + diglyceride (1-16:0, 2-16:1) in the endoplasmic reticulum membrane. PA phosphatase (1-16:0, 2-16:1), ER membrane (EC 3.1.3.4), encoded by C5DPZ5_ZYGRC.
- diglyceride (1-16:0, 2-16:1) + CDP-ethanolamine => H+ + CMP + phosphatidylethanolamine (1-16:0, 2-16:1) in the endoplasmic reticulum membrane. ethanolaminephosphotransferase (1-16:0, 2-16:1), ER membrane (EC 2.7.8.1, 2.7.8.2), encoded by C5DZP8_ZYGRC.
- phosphatidylethanolamine (1-16:0, 2-16:1) + S-adenosyl-L-methionine => pmet_r_2488 in the endoplasmic reticulum membrane. PE methyltransferase (1-16:0, 2-16:1), ER membrane (arm), encoded by CHO2 [CHO2_ZYGRC] or C5DZ83_ZYGRC.
- pmet_r_2488 [endoplasmic reticulum membrane] + 9.7012e-06 prot_C5DZU3 [cytoplasm] => H+ [endoplasmic reticulum membrane] + S-adenosyl-L-homocysteine [endoplasmic reticulum membrane] + phosphatidyl-N-methylethanolamine (1-16:0, 2-16:1) [endoplasmic reticulum membrane]. PE methyltransferase (1-16:0, 2-16:1), ER membrane (No1), encoded by CHO2 [CHO2_ZYGRC].
- S-adenosyl-L-methionine [endoplasmic reticulum membrane] + phosphatidyl-N-methylethanolamine (1-16:0, 2-16:1) [endoplasmic reticulum membrane] + 3.9683e-05 prot_C5DZ83 [cytoplasm] => H+ [endoplasmic reticulum membrane] + S-adenosyl-L-homocysteine [endoplasmic reticulum membrane] + phosphatidyl-N,N-dimethylethanolamine (1-16:0, 2-16:1) [endoplasmic reticulum membrane]. phosphatidyl-N-methylethanolamine methyltransferase (1-16:0, 2-16:1), ER membrane (No1), encoded by C5DZ83_ZYGRC.
- S-adenosyl-L-methionine [endoplasmic reticulum membrane] + phosphatidyl-N,N-dimethylethanolamine (1-16:0, 2-16:1) [endoplasmic reticulum membrane] + 3.9683e-05 prot_C5DZ83 [cytoplasm] => H+ [endoplasmic reticulum membrane] + S-adenosyl-L-homocysteine [endoplasmic reticulum membrane] + phosphatidylcholine (1-16:0, 2-16:1) [endoplasmic reticulum membrane]. phosphatidyl-N,N-dimethylethanolamine methyltransferase (1-16:0, 2-16:1), ER membrane (No1), encoded by C5DZ83_ZYGRC.
- pmet_r_2488 [endoplasmic reticulum membrane] + 3.9683e-05 prot_C5DZ83 [cytoplasm] => H+ [endoplasmic reticulum membrane] + S-adenosyl-L-homocysteine [endoplasmic reticulum membrane] + phosphatidyl-N-methylethanolamine (1-16:0, 2-16:1) [endoplasmic reticulum membrane]. PE methyltransferase (1-16:0, 2-16:1), ER membrane (No2), encoded by C5DZ83_ZYGRC.
- diglyceride (1-16:0, 2-16:1) + CDP-choline => H+ + CMP + phosphatidylcholine (1-16:0, 2-16:1) in the endoplasmic reticulum membrane. cholinephosphotransferase (1-16:0, 2-16:1), ER membrane (EC 2.7.8.1, 2.7.8.2), encoded by C5DZP8_ZYGRC.
- H+ + phosphatidate (1-16:0, 2-16:1) + CTP => diphosphate + CDP-diacylglycerol (1-16:0, 2-16:1) in the endoplasmic reticulum membrane. CDP-diacylglycerol synthase (1-16:0, 2-16:1), ER membrane (EC 2.7.7.41), encoded by C5DPJ6_ZYGRC.
- diphosphate + CDP-diacylglycerol (1-16:0, 2-16:1) => H+ + phosphatidate (1-16:0, 2-16:1) + CTP in the endoplasmic reticulum membrane. CDP-diacylglycerol synthase (1-16:0, 2-16:1), ER membrane (reversible) (EC 2.7.7.41), encoded by C5DPJ6_ZYGRC.
- H+ + phosphatidate (1-16:1, 2-16:1) + CTP => diphosphate + CDP-diacylglycerol (1-16:1, 2-16:1) in the endoplasmic reticulum membrane. CDP-diacylglycerol synthase (1-16:1, 2-16:1), ER membrane (EC 2.7.7.41), encoded by C5DPJ6_ZYGRC.
- diphosphate + CDP-diacylglycerol (1-16:1, 2-16:1) => H+ + phosphatidate (1-16:1, 2-16:1) + CTP in the endoplasmic reticulum membrane. CDP-diacylglycerol synthase (1-16:1, 2-16:1), ER membrane (reversible) (EC 2.7.7.41), encoded by C5DPJ6_ZYGRC.
- H2O + phosphatidate (1-16:1, 2-16:1) => phosphate + diglyceride (1-16:1, 2-16:1) in the endoplasmic reticulum membrane. PA phosphatase (1-16:1, 2-16:1), ER membrane (EC 3.1.3.4), encoded by C5DPZ5_ZYGRC.
- diglyceride (1-16:1, 2-16:1) + CDP-ethanolamine => H+ + CMP + phosphatidylethanolamine (1-16:1, 2-16:1) in the endoplasmic reticulum membrane. ethanolaminephosphotransferase (1-16:1, 2-16:1), ER membrane (EC 2.7.8.1, 2.7.8.2), encoded by C5DZP8_ZYGRC.
- S-adenosyl-L-methionine + phosphatidylethanolamine (1-16:1, 2-16:1) => pmet_r_2489 in the endoplasmic reticulum membrane. PE methyltransferase (1-16:1, 2-16:1), ER membrane (arm), encoded by CHO2 [CHO2_ZYGRC] or C5DZ83_ZYGRC.
- 9.7012e-06 prot_C5DZU3 [cytoplasm] + pmet_r_2489 [endoplasmic reticulum membrane] => H+ [endoplasmic reticulum membrane] + S-adenosyl-L-homocysteine [endoplasmic reticulum membrane] + phosphatidyl-N-methylethanolamine (1-16:1, 2-16:1) [endoplasmic reticulum membrane]. PE methyltransferase (1-16:1, 2-16:1), ER membrane (No1), encoded by CHO2 [CHO2_ZYGRC].
- S-adenosyl-L-methionine [endoplasmic reticulum membrane] + phosphatidyl-N-methylethanolamine (1-16:1, 2-16:1) [endoplasmic reticulum membrane] + 3.9683e-05 prot_C5DZ83 [cytoplasm] => H+ [endoplasmic reticulum membrane] + S-adenosyl-L-homocysteine [endoplasmic reticulum membrane] + phosphatidyl-N,N-dimethylethanolamine (1-16:1, 2-16:1) [endoplasmic reticulum membrane]. phosphatidyl-N-methylethanolamine methyltransferase (1-16:1, 2-16:1), ER membrane (No1), encoded by C5DZ83_ZYGRC.
- S-adenosyl-L-methionine [endoplasmic reticulum membrane] + phosphatidyl-N,N-dimethylethanolamine (1-16:1, 2-16:1) [endoplasmic reticulum membrane] + 3.9683e-05 prot_C5DZ83 [cytoplasm] => H+ [endoplasmic reticulum membrane] + S-adenosyl-L-homocysteine [endoplasmic reticulum membrane] + phosphatidylcholine (1-16:1, 2-16:1) [endoplasmic reticulum membrane]. phosphatidyl-N,N-dimethylethanolamine methyltransferase (1-16:1, 2-16:1), ER membrane (No1), encoded by C5DZ83_ZYGRC.
- 3.9683e-05 prot_C5DZ83 [cytoplasm] + pmet_r_2489 [endoplasmic reticulum membrane] => H+ [endoplasmic reticulum membrane] + S-adenosyl-L-homocysteine [endoplasmic reticulum membrane] + phosphatidyl-N-methylethanolamine (1-16:1, 2-16:1) [endoplasmic reticulum membrane]. PE methyltransferase (1-16:1, 2-16:1), ER membrane (No2), encoded by C5DZ83_ZYGRC.
- diglyceride (1-16:1, 2-16:1) + CDP-choline => H+ + CMP + phosphatidylcholine (1-16:1, 2-16:1) in the endoplasmic reticulum membrane. cholinephosphotransferase (1-16:1, 2-16:1), ER membrane (EC 2.7.8.1, 2.7.8.2), encoded by C5DZP8_ZYGRC.
- H+ + phosphatidate (1-18:0, 2-16:1) + CTP => diphosphate + CDP-diacylglycerol (1-18:0, 2-16:1) in the endoplasmic reticulum membrane. CDP-diacylglycerol synthase (1-18:0, 2-16:1), ER membrane (EC 2.7.7.41), encoded by C5DPJ6_ZYGRC.
- diphosphate + CDP-diacylglycerol (1-18:0, 2-16:1) => H+ + phosphatidate (1-18:0, 2-16:1) + CTP in the endoplasmic reticulum membrane. CDP-diacylglycerol synthase (1-18:0, 2-16:1), ER membrane (reversible) (EC 2.7.7.41), encoded by C5DPJ6_ZYGRC.
- H2O + phosphatidate (1-18:0, 2-16:1) => phosphate + diglyceride (1-18:0, 2-16:1) in the endoplasmic reticulum membrane. PA phosphatase (1-18:0, 2-16:1), ER membrane (EC 3.1.3.4), encoded by C5DPZ5_ZYGRC.
- diglyceride (1-18:0, 2-16:1) + CDP-ethanolamine => H+ + CMP + phosphatidylethanolamine (1-18:0, 2-16:1) in the endoplasmic reticulum membrane. ethanolaminephosphotransferase (1-18:0, 2-16:1), ER membrane (EC 2.7.8.1, 2.7.8.2), encoded by C5DZP8_ZYGRC.
- S-adenosyl-L-methionine + phosphatidylethanolamine (1-18:0, 2-16:1) => pmet_r_2490 in the endoplasmic reticulum membrane. PE methyltransferase (1-18:0, 2-16:1), ER membrane (arm), encoded by CHO2 [CHO2_ZYGRC] or C5DZ83_ZYGRC.
- 9.7012e-06 prot_C5DZU3 [cytoplasm] + pmet_r_2490 [endoplasmic reticulum membrane] => H+ [endoplasmic reticulum membrane] + S-adenosyl-L-homocysteine [endoplasmic reticulum membrane] + phosphatidyl-N-methylethanolamine (1-18:0, 2-16:1) [endoplasmic reticulum membrane]. PE methyltransferase (1-18:0, 2-16:1), ER membrane (No1), encoded by CHO2 [CHO2_ZYGRC].
- S-adenosyl-L-methionine [endoplasmic reticulum membrane] + phosphatidyl-N-methylethanolamine (1-18:0, 2-16:1) [endoplasmic reticulum membrane] + 3.9683e-05 prot_C5DZ83 [cytoplasm] => H+ [endoplasmic reticulum membrane] + S-adenosyl-L-homocysteine [endoplasmic reticulum membrane] + phosphatidyl-N,N-dimethylethanolamine (1-18:0, 2-16:1) [endoplasmic reticulum membrane]. phosphatidyl-N-methylethanolamine methyltransferase (1-18:0, 2-16:1), ER membrane (No1), encoded by C5DZ83_ZYGRC.
- S-adenosyl-L-methionine [endoplasmic reticulum membrane] + phosphatidyl-N,N-dimethylethanolamine (1-18:0, 2-16:1) [endoplasmic reticulum membrane] + 3.9683e-05 prot_C5DZ83 [cytoplasm] => H+ [endoplasmic reticulum membrane] + S-adenosyl-L-homocysteine [endoplasmic reticulum membrane] + phosphatidylcholine (1-18:0, 2-16:1) [endoplasmic reticulum membrane]. phosphatidyl-N,N-dimethylethanolamine methyltransferase (1-18:0, 2-16:1), ER membrane (No1), encoded by C5DZ83_ZYGRC.
- 3.9683e-05 prot_C5DZ83 [cytoplasm] + pmet_r_2490 [endoplasmic reticulum membrane] => H+ [endoplasmic reticulum membrane] + S-adenosyl-L-homocysteine [endoplasmic reticulum membrane] + phosphatidyl-N-methylethanolamine (1-18:0, 2-16:1) [endoplasmic reticulum membrane]. PE methyltransferase (1-18:0, 2-16:1), ER membrane (No2), encoded by C5DZ83_ZYGRC.
- diglyceride (1-18:0, 2-16:1) + CDP-choline => H+ + CMP + phosphatidylcholine (1-18:0, 2-16:1) in the endoplasmic reticulum membrane. cholinephosphotransferase (1-18:0, 2-16:1), ER membrane (EC 2.7.8.1, 2.7.8.2), encoded by C5DZP8_ZYGRC.
- H+ + phosphatidate (1-18:1, 2-16:1) + CTP => diphosphate + CDP-diacylglycerol (1-18:1, 2-16:1) in the endoplasmic reticulum membrane. CDP-diacylglycerol synthase (1-18:1, 2-16:1), ER membrane (EC 2.7.7.41), encoded by C5DPJ6_ZYGRC.
- diphosphate + CDP-diacylglycerol (1-18:1, 2-16:1) => H+ + phosphatidate (1-18:1, 2-16:1) + CTP in the endoplasmic reticulum membrane. CDP-diacylglycerol synthase (1-18:1, 2-16:1), ER membrane (reversible) (EC 2.7.7.41), encoded by C5DPJ6_ZYGRC.
- H2O + phosphatidate (1-18:1, 2-16:1) => phosphate + diglyceride (1-18:1, 2-16:1) in the endoplasmic reticulum membrane. PA phosphatase (1-18:1, 2-16:1), ER membrane (EC 3.1.3.4), encoded by C5DPZ5_ZYGRC.
- diglyceride (1-18:1, 2-16:1) + CDP-ethanolamine => H+ + CMP + phosphatidylethanolamine (1-18:1, 2-16:1) in the endoplasmic reticulum membrane. ethanolaminephosphotransferase (1-18:1, 2-16:1), ER membrane (EC 2.7.8.1, 2.7.8.2), encoded by C5DZP8_ZYGRC.
- S-adenosyl-L-methionine + phosphatidylethanolamine (1-18:1, 2-16:1) => pmet_r_2491 in the endoplasmic reticulum membrane. PE methyltransferase (1-18:1, 2-16:1), ER membrane (arm), encoded by CHO2 [CHO2_ZYGRC] or C5DZ83_ZYGRC.
- 9.7012e-06 prot_C5DZU3 [cytoplasm] + pmet_r_2491 [endoplasmic reticulum membrane] => H+ [endoplasmic reticulum membrane] + S-adenosyl-L-homocysteine [endoplasmic reticulum membrane] + phosphatidyl-N-methylethanolamine (1-18:1, 2-16:1) [endoplasmic reticulum membrane]. PE methyltransferase (1-18:1, 2-16:1), ER membrane (No1), encoded by CHO2 [CHO2_ZYGRC].
- S-adenosyl-L-methionine [endoplasmic reticulum membrane] + phosphatidyl-N-methylethanolamine (1-18:1, 2-16:1) [endoplasmic reticulum membrane] + 3.9683e-05 prot_C5DZ83 [cytoplasm] => H+ [endoplasmic reticulum membrane] + S-adenosyl-L-homocysteine [endoplasmic reticulum membrane] + phosphatidyl-N,N-dimethylethanolamine (1-18:1, 2-16:1) [endoplasmic reticulum membrane]. phosphatidyl-N-methylethanolamine methyltransferase (1-18:1, 2-16:1), ER membrane (No1), encoded by C5DZ83_ZYGRC.
- S-adenosyl-L-methionine [endoplasmic reticulum membrane] + phosphatidyl-N,N-dimethylethanolamine (1-18:1, 2-16:1) [endoplasmic reticulum membrane] + 3.9683e-05 prot_C5DZ83 [cytoplasm] => H+ [endoplasmic reticulum membrane] + S-adenosyl-L-homocysteine [endoplasmic reticulum membrane] + phosphatidylcholine (1-18:1, 2-16:1) [endoplasmic reticulum membrane]. phosphatidyl-N,N-dimethylethanolamine methyltransferase (1-18:1, 2-16:1), ER membrane (No1), encoded by C5DZ83_ZYGRC.
- 3.9683e-05 prot_C5DZ83 [cytoplasm] + pmet_r_2491 [endoplasmic reticulum membrane] => H+ [endoplasmic reticulum membrane] + S-adenosyl-L-homocysteine [endoplasmic reticulum membrane] + phosphatidyl-N-methylethanolamine (1-18:1, 2-16:1) [endoplasmic reticulum membrane]. PE methyltransferase (1-18:1, 2-16:1), ER membrane (No2), encoded by C5DZ83_ZYGRC.
- diglyceride (1-18:1, 2-16:1) + CDP-choline => H+ + CMP + phosphatidylcholine (1-18:1, 2-16:1) in the endoplasmic reticulum membrane. cholinephosphotransferase (1-18:1, 2-16:1), ER membrane (EC 2.7.8.1, 2.7.8.2), encoded by C5DZP8_ZYGRC.
- H+ + phosphatidate (1-16:0, 2-18:1) + CTP => diphosphate + CDP-diacylglycerol (1-16:0, 2-18:1) in the endoplasmic reticulum membrane. CDP-diacylglycerol synthase (1-16:0, 2-18:1), ER membrane (EC 2.7.7.41), encoded by C5DPJ6_ZYGRC.
- diphosphate + CDP-diacylglycerol (1-16:0, 2-18:1) => H+ + phosphatidate (1-16:0, 2-18:1) + CTP in the endoplasmic reticulum membrane. CDP-diacylglycerol synthase (1-16:0, 2-18:1), ER membrane (reversible) (EC 2.7.7.41), encoded by C5DPJ6_ZYGRC.
- H2O + phosphatidate (1-16:0, 2-18:1) => phosphate + diglyceride (1-16:0, 2-18:1) in the endoplasmic reticulum membrane. PA phosphatase (1-16:0, 2-18:1), ER membrane (EC 3.1.3.4), encoded by C5DPZ5_ZYGRC.
- diglyceride (1-16:0, 2-18:1) + CDP-ethanolamine => H+ + CMP + phosphatidylethanolamine (1-16:0, 2-18:1) in the endoplasmic reticulum membrane. ethanolaminephosphotransferase (1-16:0, 2-18:1), ER membrane (EC 2.7.8.1, 2.7.8.2), encoded by C5DZP8_ZYGRC.
- S-adenosyl-L-methionine + phosphatidylethanolamine (1-16:0, 2-18:1) => pmet_r_2492 in the endoplasmic reticulum membrane. PE methyltransferase (1-16:0, 2-18:1), ER membrane (arm), encoded by CHO2 [CHO2_ZYGRC] or C5DZ83_ZYGRC.
- 9.7012e-06 prot_C5DZU3 [cytoplasm] + pmet_r_2492 [endoplasmic reticulum membrane] => H+ [endoplasmic reticulum membrane] + S-adenosyl-L-homocysteine [endoplasmic reticulum membrane] + phosphatidyl-N-methylethanolamine (1-16:0, 2-18:1) [endoplasmic reticulum membrane]. PE methyltransferase (1-16:0, 2-18:1), ER membrane (No1), encoded by CHO2 [CHO2_ZYGRC].
- S-adenosyl-L-methionine [endoplasmic reticulum membrane] + phosphatidyl-N-methylethanolamine (1-16:0, 2-18:1) [endoplasmic reticulum membrane] + 3.9683e-05 prot_C5DZ83 [cytoplasm] => H+ [endoplasmic reticulum membrane] + S-adenosyl-L-homocysteine [endoplasmic reticulum membrane] + phosphatidyl-N,N-dimethylethanolamine (1-16:0, 2-18:1) [endoplasmic reticulum membrane]. phosphatidyl-N-methylethanolamine methyltransferase (1-16:0, 2-18:1), ER membrane (No1), encoded by C5DZ83_ZYGRC.
- S-adenosyl-L-methionine [endoplasmic reticulum membrane] + phosphatidyl-N,N-dimethylethanolamine (1-16:0, 2-18:1) [endoplasmic reticulum membrane] + 3.9683e-05 prot_C5DZ83 [cytoplasm] => H+ [endoplasmic reticulum membrane] + S-adenosyl-L-homocysteine [endoplasmic reticulum membrane] + phosphatidylcholine (1-16:0, 2-18:1) [endoplasmic reticulum membrane]. phosphatidyl-N,N-dimethylethanolamine methyltransferase (1-16:0, 2-18:1), ER membrane (No1), encoded by C5DZ83_ZYGRC.
- 3.9683e-05 prot_C5DZ83 [cytoplasm] + pmet_r_2492 [endoplasmic reticulum membrane] => H+ [endoplasmic reticulum membrane] + S-adenosyl-L-homocysteine [endoplasmic reticulum membrane] + phosphatidyl-N-methylethanolamine (1-16:0, 2-18:1) [endoplasmic reticulum membrane]. PE methyltransferase (1-16:0, 2-18:1), ER membrane (No2), encoded by C5DZ83_ZYGRC.
- diglyceride (1-16:0, 2-18:1) + CDP-choline => H+ + CMP + phosphatidylcholine (1-16:0, 2-18:1) in the endoplasmic reticulum membrane. cholinephosphotransferase (1-16:0, 2-18:1), ER membrane (EC 2.7.8.1, 2.7.8.2), encoded by C5DZP8_ZYGRC.
- H+ + phosphatidate (1-16:1, 2-18:1) + CTP => diphosphate + CDP-diacylglycerol (1-16:1, 2-18:1) in the endoplasmic reticulum membrane. CDP-diacylglycerol synthase (1-16:1, 2-18:1), ER membrane (EC 2.7.7.41), encoded by C5DPJ6_ZYGRC.
- diphosphate + CDP-diacylglycerol (1-16:1, 2-18:1) => H+ + phosphatidate (1-16:1, 2-18:1) + CTP in the endoplasmic reticulum membrane. CDP-diacylglycerol synthase (1-16:1, 2-18:1), ER membrane (reversible) (EC 2.7.7.41), encoded by C5DPJ6_ZYGRC.
- H2O + phosphatidate (1-16:1, 2-18:1) => phosphate + diglyceride (1-16:1, 2-18:1) in the endoplasmic reticulum membrane. PA phosphatase (1-16:1, 2-18:1), ER membrane (EC 3.1.3.4), encoded by C5DPZ5_ZYGRC.
- diglyceride (1-16:1, 2-18:1) + CDP-ethanolamine => H+ + CMP + phosphatidylethanolamine (1-16:1, 2-18:1) in the endoplasmic reticulum membrane. ethanolaminephosphotransferase (1-16:1, 2-18:1), ER membrane (EC 2.7.8.1, 2.7.8.2), encoded by C5DZP8_ZYGRC.
- S-adenosyl-L-methionine + phosphatidylethanolamine (1-16:1, 2-18:1) => pmet_r_2493 in the endoplasmic reticulum membrane. PE methyltransferase (1-16:1, 2-18:1), ER membrane (arm), encoded by CHO2 [CHO2_ZYGRC] or C5DZ83_ZYGRC.
- 9.7012e-06 prot_C5DZU3 [cytoplasm] + pmet_r_2493 [endoplasmic reticulum membrane] => H+ [endoplasmic reticulum membrane] + S-adenosyl-L-homocysteine [endoplasmic reticulum membrane] + phosphatidyl-N-methylethanolamine (1-16:1, 2-18:1) [endoplasmic reticulum membrane]. PE methyltransferase (1-16:1, 2-18:1), ER membrane (No1), encoded by CHO2 [CHO2_ZYGRC].
- S-adenosyl-L-methionine [endoplasmic reticulum membrane] + phosphatidyl-N-methylethanolamine (1-16:1, 2-18:1) [endoplasmic reticulum membrane] + 3.9683e-05 prot_C5DZ83 [cytoplasm] => H+ [endoplasmic reticulum membrane] + S-adenosyl-L-homocysteine [endoplasmic reticulum membrane] + phosphatidyl-N,N-dimethylethanolamine (1-16:1, 2-18:1) [endoplasmic reticulum membrane]. phosphatidyl-N-methylethanolamine methyltransferase (1-16:1, 2-18:1), ER membrane (No1), encoded by C5DZ83_ZYGRC.
- S-adenosyl-L-methionine [endoplasmic reticulum membrane] + phosphatidyl-N,N-dimethylethanolamine (1-16:1, 2-18:1) [endoplasmic reticulum membrane] + 3.9683e-05 prot_C5DZ83 [cytoplasm] => H+ [endoplasmic reticulum membrane] + S-adenosyl-L-homocysteine [endoplasmic reticulum membrane] + phosphatidylcholine (1-16:1, 2-18:1) [endoplasmic reticulum membrane]. phosphatidyl-N,N-dimethylethanolamine methyltransferase (1-16:1, 2-18:1), ER membrane (No1), encoded by C5DZ83_ZYGRC.
- 3.9683e-05 prot_C5DZ83 [cytoplasm] + pmet_r_2493 [endoplasmic reticulum membrane] => H+ [endoplasmic reticulum membrane] + S-adenosyl-L-homocysteine [endoplasmic reticulum membrane] + phosphatidyl-N-methylethanolamine (1-16:1, 2-18:1) [endoplasmic reticulum membrane]. PE methyltransferase (1-16:1, 2-18:1), ER membrane (No2), encoded by C5DZ83_ZYGRC.
- diglyceride (1-16:1, 2-18:1) + CDP-choline => H+ + CMP + phosphatidylcholine (1-16:1, 2-18:1) in the endoplasmic reticulum membrane. cholinephosphotransferase (1-16:1, 2-18:1), ER membrane (EC 2.7.8.1, 2.7.8.2), encoded by C5DZP8_ZYGRC.
- H+ + phosphatidate (1-18:0, 2-18:1) + CTP => diphosphate + CDP-diacylglycerol (1-18:0, 2-18:1) in the endoplasmic reticulum membrane. CDP-diacylglycerol synthase (1-18:0, 2-18:1), ER membrane (EC 2.7.7.41), encoded by C5DPJ6_ZYGRC.
- diphosphate + CDP-diacylglycerol (1-18:0, 2-18:1) => H+ + phosphatidate (1-18:0, 2-18:1) + CTP in the endoplasmic reticulum membrane. CDP-diacylglycerol synthase (1-18:0, 2-18:1), ER membrane (reversible) (EC 2.7.7.41), encoded by C5DPJ6_ZYGRC.
- H2O + phosphatidate (1-18:0, 2-18:1) => phosphate + diglyceride (1-18:0, 2-18:1) in the endoplasmic reticulum membrane. PA phosphatase (1-18:0, 2-18:1), ER membrane (EC 3.1.3.4), encoded by C5DPZ5_ZYGRC.
- diglyceride (1-18:0, 2-18:1) + CDP-ethanolamine => H+ + CMP + phosphatidylethanolamine (1-18:0, 2-18:1) in the endoplasmic reticulum membrane. ethanolaminephosphotransferase (1-18:0, 2-18:1), ER membrane (EC 2.7.8.1, 2.7.8.2), encoded by C5DZP8_ZYGRC.
- S-adenosyl-L-methionine + phosphatidylethanolamine (1-18:0, 2-18:1) => pmet_r_2494 in the endoplasmic reticulum membrane. PE methyltransferase (1-18:0, 2-18:1), ER membrane (arm), encoded by CHO2 [CHO2_ZYGRC] or C5DZ83_ZYGRC.
- 9.7012e-06 prot_C5DZU3 [cytoplasm] + pmet_r_2494 [endoplasmic reticulum membrane] => H+ [endoplasmic reticulum membrane] + S-adenosyl-L-homocysteine [endoplasmic reticulum membrane] + phosphatidyl-N-methylethanolamine (1-18:0, 2-18:1) [endoplasmic reticulum membrane]. PE methyltransferase (1-18:0, 2-18:1), ER membrane (No1), encoded by CHO2 [CHO2_ZYGRC].
- S-adenosyl-L-methionine [endoplasmic reticulum membrane] + phosphatidyl-N-methylethanolamine (1-18:0, 2-18:1) [endoplasmic reticulum membrane] + 3.9683e-05 prot_C5DZ83 [cytoplasm] => H+ [endoplasmic reticulum membrane] + S-adenosyl-L-homocysteine [endoplasmic reticulum membrane] + phosphatidyl-N,N-dimethylethanolamine (1-18:0, 2-18:1) [endoplasmic reticulum membrane]. phosphatidyl-N-methylethanolamine methyltransferase (1-18:0, 2-18:1), ER membrane (No1), encoded by C5DZ83_ZYGRC.
- S-adenosyl-L-methionine [endoplasmic reticulum membrane] + phosphatidyl-N,N-dimethylethanolamine (1-18:0, 2-18:1) [endoplasmic reticulum membrane] + 3.9683e-05 prot_C5DZ83 [cytoplasm] => H+ [endoplasmic reticulum membrane] + S-adenosyl-L-homocysteine [endoplasmic reticulum membrane] + phosphatidylcholine (1-18:0, 2-18:1) [endoplasmic reticulum membrane]. phosphatidyl-N,N-dimethylethanolamine methyltransferase (1-18:0, 2-18:1), ER membrane (No1), encoded by C5DZ83_ZYGRC.
- 3.9683e-05 prot_C5DZ83 [cytoplasm] + pmet_r_2494 [endoplasmic reticulum membrane] => H+ [endoplasmic reticulum membrane] + S-adenosyl-L-homocysteine [endoplasmic reticulum membrane] + phosphatidyl-N-methylethanolamine (1-18:0, 2-18:1) [endoplasmic reticulum membrane]. PE methyltransferase (1-18:0, 2-18:1), ER membrane (No2), encoded by C5DZ83_ZYGRC.
- diglyceride (1-18:0, 2-18:1) + CDP-choline => H+ + CMP + phosphatidylcholine (1-18:0, 2-18:1) in the endoplasmic reticulum membrane. cholinephosphotransferase (1-18:0, 2-18:1), ER membrane (EC 2.7.8.1, 2.7.8.2), encoded by C5DZP8_ZYGRC.
- H+ + phosphatidate (1-18:1, 2-18:1) + CTP => diphosphate + CDP-diacylglycerol (1-18:1, 2-18:1) in the endoplasmic reticulum membrane. CDP-diacylglycerol synthase (1-18:1, 2-18:1), ER membrane (EC 2.7.7.41), encoded by C5DPJ6_ZYGRC.
- diphosphate + CDP-diacylglycerol (1-18:1, 2-18:1) => H+ + phosphatidate (1-18:1, 2-18:1) + CTP in the endoplasmic reticulum membrane. CDP-diacylglycerol synthase (1-18:1, 2-18:1), ER membrane (reversible) (EC 2.7.7.41), encoded by C5DPJ6_ZYGRC.
- H2O + phosphatidate (1-18:1, 2-18:1) => phosphate + diglyceride (1-18:1, 2-18:1) in the endoplasmic reticulum membrane. PA phosphatase (1-18:1, 2-18:1), ER membrane (EC 3.1.3.4), encoded by C5DPZ5_ZYGRC.
- diglyceride (1-18:1, 2-18:1) + CDP-ethanolamine => H+ + CMP + phosphatidylethanolamine (1-18:1, 2-18:1) in the endoplasmic reticulum membrane. ethanolaminephosphotransferase (1-18:1, 2-18:1), ER membrane (EC 2.7.8.1, 2.7.8.2), encoded by C5DZP8_ZYGRC.
- S-adenosyl-L-methionine + phosphatidylethanolamine (1-18:1, 2-18:1) => pmet_r_2495 in the endoplasmic reticulum membrane. PE methyltransferase (1-18:1, 2-18:1), ER membrane (arm), encoded by CHO2 [CHO2_ZYGRC] or C5DZ83_ZYGRC.
- 9.7012e-06 prot_C5DZU3 [cytoplasm] + pmet_r_2495 [endoplasmic reticulum membrane] => H+ [endoplasmic reticulum membrane] + S-adenosyl-L-homocysteine [endoplasmic reticulum membrane] + phosphatidyl-N-methylethanolamine (1-18:1, 2-18:1) [endoplasmic reticulum membrane]. PE methyltransferase (1-18:1, 2-18:1), ER membrane (No1), encoded by CHO2 [CHO2_ZYGRC].
- S-adenosyl-L-methionine [endoplasmic reticulum membrane] + phosphatidyl-N-methylethanolamine (1-18:1, 2-18:1) [endoplasmic reticulum membrane] + 3.9683e-05 prot_C5DZ83 [cytoplasm] => H+ [endoplasmic reticulum membrane] + S-adenosyl-L-homocysteine [endoplasmic reticulum membrane] + phosphatidyl-N,N-dimethylethanolamine (1-18:1, 2-18:1) [endoplasmic reticulum membrane]. phosphatidyl-N-methylethanolamine methyltransferase (1-18:1, 2-18:1), ER membrane (No1), encoded by C5DZ83_ZYGRC.
- S-adenosyl-L-methionine [endoplasmic reticulum membrane] + phosphatidyl-N,N-dimethylethanolamine (1-18:1, 2-18:1) [endoplasmic reticulum membrane] + 3.9683e-05 prot_C5DZ83 [cytoplasm] => H+ [endoplasmic reticulum membrane] + S-adenosyl-L-homocysteine [endoplasmic reticulum membrane] + phosphatidylcholine (1-18:1, 2-18:1) [endoplasmic reticulum membrane]. phosphatidyl-N,N-dimethylethanolamine methyltransferase (1-18:1, 2-18:1), ER membrane (No1), encoded by C5DZ83_ZYGRC.
- 3.9683e-05 prot_C5DZ83 [cytoplasm] + pmet_r_2495 [endoplasmic reticulum membrane] => H+ [endoplasmic reticulum membrane] + S-adenosyl-L-homocysteine [endoplasmic reticulum membrane] + phosphatidyl-N-methylethanolamine (1-18:1, 2-18:1) [endoplasmic reticulum membrane]. PE methyltransferase (1-18:1, 2-18:1), ER membrane (No2), encoded by C5DZ83_ZYGRC.
- diglyceride (1-18:1, 2-18:1) + CDP-choline => H+ + CMP + phosphatidylcholine (1-18:1, 2-18:1) in the endoplasmic reticulum membrane. cholinephosphotransferase (1-18:1, 2-18:1), ER membrane (EC 2.7.8.1, 2.7.8.2), encoded by C5DZP8_ZYGRC.
- CDP-diacylglycerol (1-18:1, 2-18:1) [endoplasmic reticulum membrane] + L-serine [endoplasmic reticulum membrane] + 0.00017921 prot_C5DT71 [cytoplasm] => H+ [endoplasmic reticulum membrane] + CMP [endoplasmic reticulum membrane] + phosphatidyl-L-serine (1-18:1, 2-18:1) [endoplasmic reticulum membrane]. PS synthase (1-18:1, 2-18:1), ER membrane (No1), encoded by C5DT71_ZYGRC.
- CDP-diacylglycerol (1-18:1, 2-18:1) [endoplasmic reticulum membrane] + myo-inositol [endoplasmic reticulum membrane] + 0.00061275 prot_C5DTZ5 [cytoplasm] => H+ [endoplasmic reticulum membrane] + CMP [endoplasmic reticulum membrane] + 1-phosphatidyl-1D-myo-inositol (1-18:1, 2-18:1) [endoplasmic reticulum membrane]. PI synthase (1-18:1, 2-18:1), ER membrane (No1), encoded by C5DTZ5_ZYGRC.
- CDP-diacylglycerol (1-18:0, 2-18:1) [endoplasmic reticulum membrane] + L-serine [endoplasmic reticulum membrane] + 0.00017921 prot_C5DT71 [cytoplasm] => H+ [endoplasmic reticulum membrane] + CMP [endoplasmic reticulum membrane] + phosphatidyl-L-serine (1-18:0, 2-18:1) [endoplasmic reticulum membrane]. PS synthase (1-18:0, 2-18:1), ER membrane (No1), encoded by C5DT71_ZYGRC.
- CDP-diacylglycerol (1-18:0, 2-18:1) [endoplasmic reticulum membrane] + myo-inositol [endoplasmic reticulum membrane] + 0.00061275 prot_C5DTZ5 [cytoplasm] => H+ [endoplasmic reticulum membrane] + CMP [endoplasmic reticulum membrane] + 1-phosphatidyl-1D-myo-inositol (1-18:0, 2-18:1) [endoplasmic reticulum membrane]. PI synthase (1-18:0, 2-18:1), ER membrane (No1), encoded by C5DTZ5_ZYGRC.
- CDP-diacylglycerol (1-16:1, 2-18:1) [endoplasmic reticulum membrane] + L-serine [endoplasmic reticulum membrane] + 0.00017921 prot_C5DT71 [cytoplasm] => H+ [endoplasmic reticulum membrane] + CMP [endoplasmic reticulum membrane] + phosphatidyl-L-serine (1-16:1, 2-18:1) [endoplasmic reticulum membrane]. PS synthase (1-16:1, 2-18:1), ER membrane (No1), encoded by C5DT71_ZYGRC.
- CDP-diacylglycerol (1-16:1, 2-18:1) [endoplasmic reticulum membrane] + myo-inositol [endoplasmic reticulum membrane] + 0.00061275 prot_C5DTZ5 [cytoplasm] => H+ [endoplasmic reticulum membrane] + CMP [endoplasmic reticulum membrane] + 1-phosphatidyl-1D-myo-inositol (1-16:1, 2-18:1) [endoplasmic reticulum membrane]. PI synthase (1-16:1, 2-18:1), ER membrane (No1), encoded by C5DTZ5_ZYGRC.
- CDP-diacylglycerol (1-16:0, 2-18:1) [endoplasmic reticulum membrane] + L-serine [endoplasmic reticulum membrane] + 0.00017921 prot_C5DT71 [cytoplasm] => H+ [endoplasmic reticulum membrane] + CMP [endoplasmic reticulum membrane] + phosphatidyl-L-serine (1-16:0, 2-18:1) [endoplasmic reticulum membrane]. PS synthase (1-16:0, 2-18:1), ER membrane (No1), encoded by C5DT71_ZYGRC.
- CDP-diacylglycerol (1-16:0, 2-18:1) [endoplasmic reticulum membrane] + myo-inositol [endoplasmic reticulum membrane] + 0.00061275 prot_C5DTZ5 [cytoplasm] => H+ [endoplasmic reticulum membrane] + CMP [endoplasmic reticulum membrane] + 1-phosphatidyl-1D-myo-inositol (1-16:0, 2-18:1) [endoplasmic reticulum membrane]. PI synthase (1-16:0, 2-18:1), ER membrane (No1), encoded by C5DTZ5_ZYGRC.
- CDP-diacylglycerol (1-18:1, 2-16:1) [endoplasmic reticulum membrane] + L-serine [endoplasmic reticulum membrane] + 0.00017921 prot_C5DT71 [cytoplasm] => H+ [endoplasmic reticulum membrane] + CMP [endoplasmic reticulum membrane] + phosphatidyl-L-serine (1-18:1, 2-16:1) [endoplasmic reticulum membrane]. PS synthase (1-18:1, 2-16:1), ER membrane (No1), encoded by C5DT71_ZYGRC.
- CDP-diacylglycerol (1-18:1, 2-16:1) [endoplasmic reticulum membrane] + myo-inositol [endoplasmic reticulum membrane] + 0.00061275 prot_C5DTZ5 [cytoplasm] => H+ [endoplasmic reticulum membrane] + CMP [endoplasmic reticulum membrane] + 1-phosphatidyl-1D-myo-inositol (1-18:1, 2-16:1) [endoplasmic reticulum membrane]. PI synthase (1-18:1, 2-16:1), ER membrane (No1), encoded by C5DTZ5_ZYGRC.
- CDP-diacylglycerol (1-18:0, 2-16:1) [endoplasmic reticulum membrane] + L-serine [endoplasmic reticulum membrane] + 0.00017921 prot_C5DT71 [cytoplasm] => H+ [endoplasmic reticulum membrane] + CMP [endoplasmic reticulum membrane] + phosphatidyl-L-serine (1-18:0, 2-16:1) [endoplasmic reticulum membrane]. PS synthase (1-18:0, 2-16:1), ER membrane (No1), encoded by C5DT71_ZYGRC.
- CDP-diacylglycerol (1-18:0, 2-16:1) [endoplasmic reticulum membrane] + myo-inositol [endoplasmic reticulum membrane] + 0.00061275 prot_C5DTZ5 [cytoplasm] => H+ [endoplasmic reticulum membrane] + CMP [endoplasmic reticulum membrane] + 1-phosphatidyl-1D-myo-inositol (1-18:0, 2-16:1) [endoplasmic reticulum membrane]. PI synthase (1-18:0, 2-16:1), ER membrane (No1), encoded by C5DTZ5_ZYGRC.
- CDP-diacylglycerol (1-16:1, 2-16:1) [endoplasmic reticulum membrane] + L-serine [endoplasmic reticulum membrane] + 0.00017921 prot_C5DT71 [cytoplasm] => H+ [endoplasmic reticulum membrane] + CMP [endoplasmic reticulum membrane] + phosphatidyl-L-serine (1-16:1, 2-16:1) [endoplasmic reticulum membrane]. PS synthase (1-16:1, 2-16:1), ER membrane (No1), encoded by C5DT71_ZYGRC.
- CDP-diacylglycerol (1-16:1, 2-16:1) [endoplasmic reticulum membrane] + myo-inositol [endoplasmic reticulum membrane] + 0.00061275 prot_C5DTZ5 [cytoplasm] => H+ [endoplasmic reticulum membrane] + CMP [endoplasmic reticulum membrane] + 1-phosphatidyl-1D-myo-inositol (1-16:1, 2-16:1) [endoplasmic reticulum membrane]. PI synthase (1-16:1, 2-16:1), ER membrane (No1), encoded by C5DTZ5_ZYGRC.
- CDP-diacylglycerol (1-16:0, 2-16:1) [endoplasmic reticulum membrane] + L-serine [endoplasmic reticulum membrane] + 0.00017921 prot_C5DT71 [cytoplasm] => H+ [endoplasmic reticulum membrane] + CMP [endoplasmic reticulum membrane] + phosphatidyl-L-serine (1-16:0, 2-16:1) [endoplasmic reticulum membrane]. PS synthase (1-16:0, 2-16:1), ER membrane (No1), encoded by C5DT71_ZYGRC.
- CDP-diacylglycerol (1-16:0, 2-16:1) [endoplasmic reticulum membrane] + myo-inositol [endoplasmic reticulum membrane] + 0.00061275 prot_C5DTZ5 [cytoplasm] => H+ [endoplasmic reticulum membrane] + CMP [endoplasmic reticulum membrane] + 1-phosphatidyl-1D-myo-inositol (1-16:0, 2-16:1) [endoplasmic reticulum membrane]. PI synthase (1-16:0, 2-16:1), ER membrane (No1), encoded by C5DTZ5_ZYGRC.
- oleoyl-CoA + 1-acyl-sn-glycerol 3-phosphate (16:0) => pmet_r_2333 in the endoplasmic reticulum membrane. 1-acyl-sn-glycerol-3-phosphate acyltransferase (1-16:0, 2-18:1), ER membrane (arm), encoded by C5DRC3_ZYGRC or C5DWE7_ZYGRC.
- pmet_r_2333 [endoplasmic reticulum membrane] + 0.0037037 prot_C5DRC3 [cytoplasm] => CoA [endoplasmic reticulum membrane] + phosphatidate (1-16:0, 2-18:1) [endoplasmic reticulum membrane]. 1-acyl-sn-glycerol-3-phosphate acyltransferase (1-16:0, 2-18:1), ER membrane (No1), encoded by C5DRC3_ZYGRC.
- pmet_r_2333 [endoplasmic reticulum membrane] + 0.0037037 prot_C5DWE7 [cytoplasm] => CoA [endoplasmic reticulum membrane] + phosphatidate (1-16:0, 2-18:1) [endoplasmic reticulum membrane]. 1-acyl-sn-glycerol-3-phosphate acyltransferase (1-16:0, 2-18:1), ER membrane (No2), encoded by C5DWE7_ZYGRC.
- palmitoleoyl-CoA(4-) + glycerol 3-phosphate => CoA + 1-acyl-sn-glycerol 3-phosphate (16:1) in the endoplasmic reticulum membrane. glycerol-3-phosphate acyltransferase (16:1), ER membrane (EC 2.3.1.15, 2.3.1.42), encoded by C5E052_ZYGRC or C5DSC3_ZYGRC.
- palmitoleoyl-CoA(4-) + 1-acyl-sn-glycerol 3-phosphate (16:1) => CoA + phosphatidate (1-16:1, 2-16:1) in the endoplasmic reticulum membrane. 1-acyl-sn-glycerol-3-phosphate acyltransferase (1-16:1, 2-16:1), ER membrane (EC 2.3.1.23, 2.3.1.51), encoded by C5DWE7_ZYGRC.